Glycosaminoglycan biosynthesis - heparan sulfate / heparin - Ceratitis capitata (Mediterranean fruit fly)
KEGG pathway ccat00534
Organism: Ceratitis capitata (Mediterranean fruit fly) (Eukaryotes > Animals > Insects > Diptera)
Projected from a reference pathway through KEGG orthologs, so not all of it need apply to this organism.
Only part of this genome's gene assignments is listed here.
Class: Metabolism > Glycan biosynthesis and metabolism

Glycosaminoglycan biosynthesis, linkage tetrasaccharide (module M00057, complete in this genome):
1. [Protein]-L-serine => (Xyl)1 (Ser)1. UDP-D-xylose + [Protein]-L-serine <=> UDP + G00154 (R05925, EC 2.4.2.26). Catalysed by protein xylosyltransferase: oxt (101456251).
2. (Xyl)1 (Ser)1 => (Gal)1 (Xyl)1 (Ser)1. UDP-D-galactose + G00154 <=> UDP + G00155 (R05926, EC 2.4.1.133). Catalysed by xylosylprotein 4-beta-galactosyltransferase: beta4GalT7 (101450437).
3. (Gal)1 (Xyl)1 (Ser)1 => (Gal)2 (Xyl)1 (Ser)1. UDP-D-galactose + G00155 <=> UDP + G00156 (R05927, EC 2.4.1.134). Catalysed by galactosylxylosylprotein 3-beta-galactosyltransferase: beta3GalTII (101456591).
4. (Gal)2 (Xyl)1 (Ser)1 => (Gal)2 (GlcA)1 (Xyl)1 (Ser)1. UDP-D-glucuronate + G00156 <=> UDP + G00157 (R05928, EC 2.4.1.135). Catalysed by galactosylgalactosylxylosylprotein 3-beta-glucuronosyltransferase 3: GlcAT-I (101459281).

Glycosaminoglycan biosynthesis, heparan sulfate backbone (module M00059, complete in this genome):
1. (Gal)2 (GlcA)1 (Xyl)1 (Ser)1 => (Gal)2 (GlcA)1 (GlcNAc)1 (Xyl)1 (Ser)1. UDP-N-acetyl-D-glucosamine + G00157 <=> UDP + G00162 (R05930, EC 2.4.1.223). Catalysed by alpha-1,4-N-acetylglucosaminyltransferase EXTL3: botv (101461942).
2. (Gal)2 (GlcA)1 (GlcNAc)1 (Xyl)1 (Ser)1 => (Gal)2 (GlcA)2 (GlcNAc)1 (Xyl)1 (Ser)1. UDP-D-glucuronate + G00162 <=> UDP + G00163 (R05935, EC 2.4.1.225). Catalysed by glucuronyl/N-acetylglucosaminyl transferase EXT1: ttv (101460876); glucuronyl/N-acetylglucosaminyl transferase EXT2: sotv (101453656).
3. (Gal)2 (GlcA)2 (GlcNAc)1 (Xyl)1 (Ser)1 => (Gal)2 (GlcA)2 (GlcNAc)2 (Xyl)1 (Ser)1. UDP-N-acetyl-D-glucosamine + G00163 <=> UDP + G00164 (R05936, EC 2.4.1.224). Catalysed by alpha-1,4-N-acetylglucosaminyltransferase EXTL3: botv.

Further reactions:
  G00164 + UDP-D-glucuronate <=> G00165 + UDP (R10138, EC 2.4.1.225). Catalysed by glucuronyl/N-acetylglucosaminyl transferase EXT1: ttv; glucuronyl/N-acetylglucosaminyl transferase EXT2: sotv.
  G00165 + UDP-N-acetyl-D-glucosamine <=> G13062 + UDP (R10139, EC 2.4.1.224). Catalysed by glucuronyl/N-acetylglucosaminyl transferase EXT1: ttv; glucuronyl/N-acetylglucosaminyl transferase EXT2: sotv.

Other genes on the map:
  Hsepi (101459521): D-glucuronyl C5-epimerase isoform X1 [K01793; EC 5.1.3.17]
  Hs2st (101458530): heparan sulfate 2-O-sulfotransferase HS2ST1 [K02513; EC 2.8.2.-]
  Hs6st (101452932): heparan sulfate 6-O-sulfotransferase HS6ST1 [K02514; EC 2.8.2.-]
  sfl (101449753): bifunctional heparan sulfate N-deacetylase\/N-sulfotransferase [K02577; EC 3.5.1.-, 2.8.2.8]
  Hs3st-B (101458329): heparan sulfate glucosamine 3-O-sulfotransferase 6 [K07809; EC 2.8.2.30]
  Hs3st-A (101460361): uncharacterized protein LOC101460361 [K08104; EC 2.8.2.23]

Modules complete in this genome:
  Glycosaminoglycan biosynthesis, linkage tetrasaccharide (M00057)
  Glycosaminoglycan biosynthesis, heparan sulfate backbone (M00059)
